One subsystem of EMBL GEMs Mycobacterium neoaurum VKM Ac 1815D, a genome-scale metabolic model of Mycobacterium neoaurum VKM Ac 1815D: 3 reactions and 2 genes.
The model file names no subsystems; reactions are grouped by the subsystem or pathway that their identifiers have in BiGG, VMH, KEGG or MetaCyc, so a group may be only a fragment of its pathway.

reaction | equation | compartment | EC | gene rule | PMID
5 carboxymethyl 2 hydroxymuconate delta isomerase | 5-Carboxymethyl-2-hydroxymuconate → 5-Carboxy-2-oxohept-3-enedioate | cytosol | 5.3.3.10 | - | -
2-hydroxyhepta-2,4-diene-1,7-dioate isomerase | 2-Hydroxyhepta-2-4-dienedioate ⇌ 2-Oxohept-3-ene-1,7-dioate | cytosol | - | MyAD_RS10445 [WP_023985561_1] | -
2-oxo-hept-3-ene-1,7-dioate hydratase | H2O + 2-Oxohept-3-ene-1,7-dioate → 2,4-Dihydroxyhept-2-enedioate | cytosol | 4.2.1.- | MyAD_RS23805 [WP_023986323_1] | -

Subsystem: Tyrosine metabolism